Mannose type O-glycan biosynthesis - Naumovozyma dairenensis
KEGG pathway ndi00515
Organism: Naumovozyma dairenensis (Eukaryotes > Fungi > Ascomycetes > Saccharomycetes)
Derived from the reference map by orthology, which does not show that the pathway is active here.
Class: Metabolism > Glycan biosynthesis and metabolism

Reactions:
Dolichyl phosphate D-mannose + [Protein]-L-serine => (Man)1 (Ser/Thr)1. Dolichyl phosphate D-mannose + [Protein]-L-serine <=> Dolichyl phosphate + G13027 (R07620, EC 2.4.1.109). Catalysed by dolichyl-phosphate-mannose-protein mannosyltransferase: NDAI0A08600 (NDAI_0A08600), NDAI0B03160 (NDAI_0B03160), NDAI0B03170 (NDAI_0B03170), NDAI0C04210 (NDAI_0C04210), NDAI0D02240 (NDAI_0D02240), NDAI0H02540 (NDAI_0H02540), NDAI0J02980 (NDAI_0J02980).
